Organism: Volvox carteri
Source: VcarteriCyc enzyme list, placed on PMN pathways by enzyme name (computationally predicted pathway/genome database)

Reactions in order:
1. 5-phospho-α-D-ribose 1-diphosphate + L-glutamine + H2O => 5-phospho-β-D-ribosylamine + diphosphate + L-glutamate (EC 2.4.2.14)
   enzyme: amidophosphoribosyltransferase, encoded by Vocar.0008s0415
2. 5-phospho-β-D-ribosylamine + ATP + glycine => H+ + ADP + phosphate + N1-(5-phospho-β-D-ribosyl)glycinamide (EC 6.3.4.13)
   no enzyme is linked to this step in the database
3. an N10-formyltetrahydrofolate + N1-(5-phospho-β-D-ribosyl)glycinamide => a tetrahydrofolate + N2-formyl-N1-(5-phospho-β-D-ribosyl)glycinamide + H+ (EC 2.1.2.2)
   enzyme: phosphoribosylglycinamide formyltransferase, encoded by Vocar.0007s0243
4. ATP + N2-formyl-N1-(5-phospho-β-D-ribosyl)glycinamide + L-glutamine + H2O => H+ + L-glutamate + ADP + phosphate + 2-(formamido)-N1-(5-phospho-β-D-ribosyl)acetamidine (EC 6.3.5.3)
   enzyme: phosphoribosylformylglycinamide synthetase, encoded by Vocar.0020s0045
5. ATP + 2-(formamido)-N1-(5-phospho-β-D-ribosyl)acetamidine => H+ + ADP + phosphate + 5-amino-1-(5-phospho-β-D-ribosyl)imidazole (EC 6.3.3.1)
   enzyme: phosphoribosylformylglycinamide cyclo-ligase, encoded by Vocar.0003s0065
6. 5-amino-1-(5-phospho-β-D-ribosyl)imidazole + CO2 <=> 2 H+ + 5-amino-1-(5-phospho-D-ribosyl)imidazole-4-carboxylate (EC 4.1.1.21)
   enzyme: phosphoribosylaminoimidazole carboxylase, encoded by Vocar.0006s0173
7. ATP + 5-amino-1-(5-phospho-D-ribosyl)imidazole-4-carboxylate + L-aspartate => H+ + ADP + phosphate + 5'-phosphoribosyl-4-(N-succinocarboxamide)-5-aminoimidazole (EC 6.3.2.6)
   enzyme: phosphoribosylaminoimidazole-succinocarboxamide synthase, encoded by Vocar.0022s0003, Vocar.0013s0103
8. 5'-phosphoribosyl-4-(N-succinocarboxamide)-5-aminoimidazole => fumarate + 5-amino-1-(5-phospho-D-ribosyl)imidazole-4-carboxamide (EC 4.3.2.2)
   enzyme: 5'-phosphoribosyl-4-(N-succinocarboxamide)-5-aminoimidazole lyase, encoded by Vocar.0028s0098
9. an N10-formyltetrahydrofolate + 5-amino-1-(5-phospho-D-ribosyl)imidazole-4-carboxamide => a tetrahydrofolate + 5-formamido-1-(5-phospho-D-ribosyl)-imidazole-4-carboxamide (EC 2.1.2.3)
   enzyme: AICAR transformylase, encoded by Vocar.0043s0087
10. 5-formamido-1-(5-phospho-D-ribosyl)-imidazole-4-carboxamide => IMP + H2O (EC 3.5.4.10)
   enzyme: IMP cyclohydrolase, encoded by Vocar.0043s0087
11. IMP + H2O + NAD+ <=> XMP + NADH + H+ (EC 1.1.1.205)
   enzyme: inosine 5'-monophosphate dehydrogenase, encoded by Vocar.0097s0009, Vocar.0057s0014
12. XMP + H2O + L-glutamine + ATP => 2 H+ + L-glutamate + GMP + diphosphate + AMP (EC 6.3.5.2)
   enzyme: xanthosine-5'-phosphate:L-glutamine amido-ligase (AMP-forming), encoded by Vocar.0001s1197
13. ATP + GMP <=> ADP + GDP (EC 2.7.4.8)
   enzyme: guanylate kinase, encoded by Vocar.0053s0028, Vocar.0009s0307, Vocar.0028s0143, Vocar.0037s0136
14. ATP + GDP => ADP + GTP (EC 2.7.4.6)
   no enzyme is linked to this step in the database
15. GDP + a reduced thioredoxin => dGDP + an oxidized thioredoxin + H2O (EC 1.17.4.1)
   enzyme: ribonucleoside-diphosphate reductase, encoded by Vocar.0031s0098, Vocar.0031s0085, Vocar.0016s0227
16. ATP + dGDP => ADP + dGTP (EC 2.7.4.6)
   no enzyme is linked to this step in the database
17. L-aspartate + IMP + GTP => adenylosuccinate + phosphate + GDP + 2 H+ (EC 6.3.4.4)
   enzyme: adenylosuccinate synthetase, encoded by Vocar.0006s0094
18. adenylosuccinate => AMP + fumarate (EC 4.3.2.2)
   enzyme: adenylosuccinate lyase, encoded by Vocar.0028s0098
19. ATP + AMP <=> 2 ADP (EC 2.7.4.3)
   enzyme: adenylate kinase, encoded by Vocar.0053s0013, Vocar.0045s0064, Vocar.0001s1082, Vocar.0003s0147, Vocar.0031s0024, Vocar.0001s0931, Vocar.0031s0061, Vocar.0004s0470, Vocar.0077s0005
20. ADP + a reduced thioredoxin => dADP + an oxidized thioredoxin + H2O (EC 1.17.4.1)
21. ATP + dADP => ADP + dATP (EC 2.7.4.6)
   no enzyme is linked to this step in the database

Genes (29): Vocar.0008s0415, Vocar.0007s0243, Vocar.0020s0045, Vocar.0003s0065, Vocar.0006s0173, Vocar.0022s0003, Vocar.0013s0103, Vocar.0028s0098, Vocar.0043s0087, Vocar.0097s0009, Vocar.0057s0014, Vocar.0001s1197, Vocar.0053s0028, Vocar.0009s0307, Vocar.0028s0143, Vocar.0037s0136, Vocar.0031s0098, Vocar.0031s0085, Vocar.0016s0227, Vocar.0006s0094, Vocar.0053s0013, Vocar.0045s0064, Vocar.0001s1082, Vocar.0003s0147, Vocar.0031s0024, Vocar.0001s0931, Vocar.0031s0061, Vocar.0004s0470, Vocar.0077s0005

The pathway described above is: superpathway of purine nucleotides de novo biosynthesis I

Identifier: PWY-841
Synonyms: purine biosynthesis 2
Pathway class: Purine Nucleotide De Novo Biosynthesis
Sub-pathways: guanosine deoxyribonucleotides de novo biosynthesis I; guanosine ribonucleotides de novo biosynthesis; adenosine ribonucleotides de novo biosynthesis; inosine-5'-phosphate biosynthesis II; 5-aminoimidazole ribonucleotide biosynthesis I
Linked pathways: glycine -> glycine biosynthesis I
Evidence in the reference record: computational

Summary (from the reference record of this pathway):
Purine nucleotides participate in many aspects of cellular metabolism including the structure of DNA and RNA, serving as enzyme cofactors, functioning in cellular signaling, acting as phosphate group donors, and generating cellular energy. Maintenance of the proper balance of intracellular pools of these nucleotides is critical to normal function. This occurs through a combination of de novo biosynthesis and salvage pathways for pre-existing purine bases, nucleosides and nucleotides. The de novo biosynthetic pathway for purine nucleotides is highly conserved among organisms, but its regulation and the organization of the genes encoding the enzymes vary. This fourteen step pathway contains ten steps that branch at IMP to form AMP and GMP, each in two steps. Regulation of the pathway has been well studied in microbes such as Escherichia coli, Bacillus subtilis and Saccharomyces cerevisiae, but little is known about its regulation in higher eukaryotes (metazoa and plants [PMID 8938402]). The pathway appears to vary in archaea [PMID 9150241]. Some organisms, such as the mycoplasmas, do not biosynthesize purine and pyrimidine bases de novo and must rely on salvage pathways [PMID 11737647]. In Saccharomyces cerevisiae regulation of the pathway occurs at both the enzyme level as shown in this pathway, and at the genetic level. For example, at the genetic level positive-acting regulatory proteins Bas1 and Pho2 and biosynthetic intermediates 5'-phosphoribosyl-4-(N-succinocarboxamide)-5-aminoimidazole and/or 5-amino-1-(5-phospho-D-ribosyl)imidazole-4-carboxamide are required to derepress ADE gene expression. Reviewed in [PMID 17052198] and [PMID 1574589].
